One subsystem of Path2Models BMID000000141085, a genome-scale metabolic model of Emericella nidulans (strain FGSC A4 / ATCC 38163 / CBS 112.46 / NRRL 194 / M139): 2 reactions and 4 genes.
The model assigns no subsystems; reactions are grouped by the KEGG pathway of their KEGG reaction, so a group may be only a fragment of its pathway. Arrows are two-way because the pipeline did not curate directions.

1. 13-HODE:NAD+ oxidoreductase
   H(+) + NADH(2-) + 13-KODE <=> NAD(+) + 13(S)-HODE  (intracellular)
   Genes: AN4829_2 or AN5887_2

2. Phosphatidylcholine 2-acylhydrolase, EC 3.1.1.4
   linoleate + 1-acylglycerophosphocholine <=> a 1,2-diacyl-sn-glycero-3-phosphocholine + H2O  (intracellular)
   Genes: AN1713_2 or AN6211_2

Subsystem: Linoleic acid metabolism